Pathway: Other glycan degradation - Vulcanimicrobium alpinum
KEGG pathway vab00511
Organism: Vulcanimicrobium alpinum (Prokaryotes > Bacteria > Vulcanimicrobiota > Vulcanimicrobium)
Genes are placed on KEGG's reference pathway by orthology. The organism may not use every step.
Class: Metabolism > Glycan biosynthesis and metabolism

Genes
  WPS_30820: hypothetical protein [K01191; EC 3.2.1.24]
